A KEGG organism pathway
Organism: Spirosoma oryzicola (Prokaryotes > Bacteria > Bacteroidota > Spirosoma)
Projected from a reference pathway through KEGG orthologs, so not all of it need apply to this organism.

## Reactions
* L-Selenocysteine => L-Alanine + Hydrogen selenide. L-Selenocysteine + Reduced acceptor <=> Hydrogen selenide + L-Alanine + Acceptor (R03599, EC 4.4.1.16). Catalysed by cysteine desulfurase / selenocysteine lyase: LQ777_19210.
* Hydrogen selenide => Selenophosphoric acid. ATP + Hydrogen selenide + H2O <=> AMP + Selenophosphoric acid + Orthophosphate (R03595, EC 2.7.9.3). Catalysed by selenide, water dikinase: selD (LQ777_19400).
* L-Seryl-tRNA(Sec) + Selenophosphoric acid => L-Selenocysteinyl-tRNA(Sec). L-Seryl-tRNA(Sec) + Selenophosphoric acid <=> L-Selenocysteinyl-tRNA(Sec) + Orthophosphate (R08219, EC 2.9.1.1). Catalysed by L-seryl-tRNA(Ser) seleniumtransferase: LQ777_13445.
* Selenate => Adenylyl selenate. ATP + Selenate <=> Diphosphate + Adenylyl selenate (R04929, EC 2.7.7.4). Catalysed by sulfate adenylyltransferase subunit 1: LQ777_09475; sulfate adenylyltransferase subunit 2: cysD (LQ777_09480).
* Se-Methyl-L-selenocysteine => Methaneselenol. Se-Methyl-L-selenocysteine + H2O <=> Pyruvate + Ammonia + Methaneselenol (R09366, EC 4.4.1.1). Catalysed by cystathionine gamma-lyase: LQ777_00555.
* L-Selenocysteine => L-Selenocystathionine. O-Phosphorylhomoserine + L-Selenocysteine <=> L-Selenocystathionine + Orthophosphate (R04944, EC 2.5.1.48). Catalysed by cystathionine gamma-synthase: LQ777_12105.
* Selenohomocysteine => L-Selenomethionine. Selenohomocysteine + 5-Methyltetrahydropteroyltri-L-glutamate <=> L-Selenomethionine + Tetrahydropteroyltri-L-glutamate (R09365, EC 2.1.1.13, 2.1.1.14). Catalysed by 5-methyltetrahydrofolate--homocysteine methyltransferase: metH (LQ777_06170); 5-methyltetrahydropteroyltriglutamate--homocysteine methyltransferase: LQ777_17335, metE (LQ777_26670).
* L-Selenomethionine => Methaneselenol. L-Selenomethionine + H2O <=> Methaneselenol + Ammonia + 2-Oxobutanoate (R04770, EC 4.4.1.1). Catalysed by cystathionine gamma-lyase: LQ777_00555.
* L-Selenomethionine => Selenomethionyl-tRNA(Met). ATP + L-Selenomethionine + tRNA(Met) <=> AMP + Diphosphate + Selenomethionyl-tRNA(Met) (R04773, EC 6.1.1.10). Catalysed by methionyl-tRNA synthetase: metG (LQ777_12750).
* L-Selenocysteine => L-Selenocystathionine. O-Succinyl-L-homoserine + L-Selenocysteine <=> L-Selenocystathionine + Succinate (R04946, EC 2.5.1.48). Catalysed by cystathionine gamma-synthase: LQ777_12105.
* Selenite => Hydrogen selenide. Hydrogen selenide + 3 NADP+ + 3 H2O <=> Selenite + 3 NADPH + 5 H+ (R03596, EC 1.8.1.9). Catalysed by thioredoxin reductase (NADPH): LQ777_02840, trxB (LQ777_13695), LQ777_15420.
* Methylselenic acid => Methaneselenol. 2 NADPH + 2 H+ + Methylselenic acid <=> 2 NADP+ + 2 H2O + Methaneselenol (R09372, EC 1.8.1.9). Catalysed by thioredoxin reductase (NADPH): LQ777_02840, trxB, LQ777_15420.

Name of this pathway: Selenocompound metabolism - Spirosoma oryzicola
KEGG pathway soq00450
Class: Metabolism > Metabolism of other amino acids
